Organism: Triticum turgidum
Source: MapMan bin assignment (PLAZA 5.0)

Genes assigned to this bin (2):
- TRITD5Av1G255900
- TRITD7Bv1G110630

MapMan bin: Photosynthesis > calvin cycle > NADPH-dependent malate dehydrogenase
Identifier: 1.2.12
Parent bin: Photosynthesis > calvin cycle
